A KEGG organism pathway
Organism: Rhodothermus marinus DSM 4252 (Prokaryotes > Bacteria > Rhodothermota > Rhodothermus)
Projected from a reference pathway through KEGG orthologs, so not all of it need apply to this organism.

[Reactions]
Glutathione => Cys-Gly + L-Glutamate. Glutathione + H2O <=> Cys-Gly + L-Glutamate (R00494, EC 3.4.19.13). Catalysed by gamma-glutamyltranspeptidase / glutathione hydrolase: Rmar_2546, Rmar_2108.
Cys-Gly => Glycine + L-Cysteine. Cys-Gly + H2O <=> L-Cysteine + Glycine (R00899, EC 3.4.11.1). Catalysed by leucyl aminopeptidase: Rmar_1710.
Glutathione + L-Amino acid => (5-L-Glutamyl)-L-amino acid + Cys-Gly. Glutathione + L-Amino acid <=> Cys-Gly + (5-L-Glutamyl)-L-amino acid (R01262, EC 2.3.2.2). Catalysed by gamma-glutamyltranspeptidase / glutathione hydrolase: Rmar_2546, Rmar_2108.
R-S-Glutathione => R-S-Cysteinylglycine + L-Glutamate. R-S-Glutathione + H2O <=> R-S-Cysteinylglycine + L-Glutamate (R03916, EC 2.3.2.2). Catalysed by gamma-glutamyltranspeptidase / glutathione hydrolase: Rmar_2546, Rmar_2108.
R-S-Cysteinylglycine => S-Substituted L-cysteine + Glycine. R-S-Cysteinylglycine + H2O <=> S-Substituted L-cysteine + Glycine (R04951, EC 3.4.11.1). Catalysed by leucyl aminopeptidase: Rmar_1710.
NADP+ => NADPH. Isocitrate + NADP+ <=> 2-Oxoglutarate + CO2 + NADPH + H+ (R00267, EC 1.1.1.42). Catalysed by isocitrate dehydrogenase: Rmar_2190, Rmar_1401.
NADP+ => NADPH. 6-Phospho-D-gluconate + NADP+ <=> D-Ribulose 5-phosphate + CO2 + NADPH + H+ (R01528, EC 1.1.1.44). Catalysed by 6-phosphogluconate dehydrogenase: Rmar_2300.
NADP+ => NADPH. beta-D-Glucose 6-phosphate + NADP+ <=> D-Glucono-1,5-lactone 6-phosphate + NADPH + H+ (R02736, EC 1.1.1.363, 1.1.1.49). Catalysed by glucose-6-phosphate 1-dehydrogenase: Rmar_2298.
Putrescine => Spermidine. S-Adenosylmethioninamine + Putrescine <=> 5'-Methylthioadenosine + Spermidine (R01920, EC 2.5.1.16). Catalysed by spermidine synthase: Rmar_2353, Rmar_2169.
Cadaverine => Aminopropylcadaverine. S-Adenosylmethioninamine + Cadaverine <=> 5'-Methylthioadenosine + Aminopropylcadaverine (R08359, EC 2.5.1.16). Catalysed by spermidine synthase: Rmar_2353, Rmar_2169.

This pathway is Glutathione metabolism - Rhodothermus marinus DSM 4252.
KEGG pathway rmr00480
Class: Metabolism > Metabolism of other amino acids
